A KEGG organism pathway
Organism: Tessaracoccus flavus (Prokaryotes > Bacteria > Actinomycetota > Tessaracoccus)
Projected from a reference pathway through KEGG orthologs, so not all of it need apply to this organism.

[Reaction sequence 1]
(1) Propanoyl-CoA => (S)-Methylmalonyl-CoA. ATP + Propanoyl-CoA + HCO3- <=> ADP + Orthophosphate + (S)-Methylmalonyl-CoA (R01859, EC 6.4.1.3). Catalysed by acetyl-CoA/propionyl-CoA/long-chain acyl-CoA carboxylase, biotin carboxylase, biotin carboxyl carrier protein: RPIT_09685; propionyl-CoA/long-chain acyl-CoA carboxylase carboxyl transferase subunit: RPIT_09655.
(2) (S)-Methylmalonyl-CoA <=> (R)-Methylmalonyl-CoA. (R)-Methylmalonyl-CoA <=> (S)-Methylmalonyl-CoA (R02765, EC 5.1.99.1). Catalysed by methylmalonyl-CoA/ethylmalonyl-CoA epimerase: RPIT_06605.
(3) (R)-Methylmalonyl-CoA <=> Succinyl-CoA (R00833, EC 5.4.99.2). Catalysed by methylmalonyl-CoA mutase: RPIT_12590, RPIT_12595.

[Further reactions]
* Propanoyl-CoA <=> Propenoyl-CoA. Propanoyl-CoA + Oxygen <=> Propenoyl-CoA + Hydrogen peroxide (R12356, EC 1.3.3.6). Catalysed by acyl-CoA oxidase: RPIT_01915.
* 3-Oxopropanoate => Acetyl-CoA. 3-Oxopropanoate + CoA + NAD+ <=> Acetyl-CoA + CO2 + NADH + H+ (R00705, EC 1.2.1.18, 1.2.1.27). Catalysed by malonate-semialdehyde dehydrogenase (acetylating) / methylmalonate-semialdehyde dehydrogenase: RPIT_03285.
* 3-Oxopropanoate => Acetyl-CoA. 3-Oxopropanoate + CoA + NADP+ <=> Acetyl-CoA + CO2 + NADPH + H+ (R00706, EC 1.2.1.18). Catalysed by malonate-semialdehyde dehydrogenase (acetylating) / methylmalonate-semialdehyde dehydrogenase: RPIT_03285.
* Propanoyl-CoA <=> Propionyladenylate. Propionyladenylate + CoA <=> AMP + Propanoyl-CoA (R00926, EC 6.2.1.1). Catalysed by acetyl-CoA synthetase: RPIT_09695.
* Propionyladenylate <=> Propanoate. ATP + Propanoate <=> Diphosphate + Propionyladenylate (R01354, EC 6.2.1.1). Catalysed by acetyl-CoA synthetase: RPIT_09695.
* Propanoyl phosphate <=> Propanoyl-CoA. Propanoyl-CoA + Orthophosphate <=> Propanoyl phosphate + CoA (R00921, EC 2.3.1.8). Catalysed by phosphate acetyltransferase: RPIT_14425.
* 2-Oxobutanoate <=> Propanoyl-CoA. 2-Oxobutanoate + CoA <=> Propanoyl-CoA + Formate (R06987, EC 2.3.1.54). Catalysed by formate C-acetyltransferase: RPIT_02965.
* Thiamin diphosphate + 2-Oxobutanoate => 2-(alpha-Hydroxypropyl)thiamine diphosphate. 2-Oxobutanoate + Thiamin diphosphate <=> 2-(alpha-Hydroxypropyl)thiamine diphosphate + CO2 (R10996, EC 1.2.4.4). Catalysed by 2-oxoisovalerate dehydrogenase E1 component subunit alpha: RPIT_00350; 2-oxoisovalerate dehydrogenase E1 component subunit beta: RPIT_00355; 2-oxoisovalerate dehydrogenase E1 component: RPIT_11430.
* 2-(alpha-Hydroxypropyl)thiamine diphosphate + Enzyme N6-(lipoyl)lysine <=> Enzyme N6-(S-propyldihydrolipoyl)lysine + Thiamin diphosphate (R10997, EC 1.2.4.4). Catalysed by 2-oxoisovalerate dehydrogenase E1 component subunit alpha: RPIT_00350; 2-oxoisovalerate dehydrogenase E1 component subunit beta: RPIT_00355; 2-oxoisovalerate dehydrogenase E1 component: RPIT_11430.
* Enzyme N6-(S-propyldihydrolipoyl)lysine => Enzyme N6-(dihydrolipoyl)lysine + Propanoyl-CoA. Propanoyl-CoA + Enzyme N6-(dihydrolipoyl)lysine <=> CoA + Enzyme N6-(S-propyldihydrolipoyl)lysine (R10998, EC 2.3.1.168). Catalysed by 2-oxoisovalerate dehydrogenase E2 component (dihydrolipoyl transacylase): RPIT_00360.
* Enzyme N6-(dihydrolipoyl)lysine => Enzyme N6-(lipoyl)lysine. Enzyme N6-(dihydrolipoyl)lysine + NAD+ <=> Enzyme N6-(lipoyl)lysine + NADH + H+ (R07618, EC 1.8.1.4). Catalysed by dihydrolipoyl dehydrogenase: RPIT_03585, RPIT_05955, RPIT_11435.
* Propanoate <=> Propanoyl phosphate. ATP + Propanoate <=> ADP + Propanoyl phosphate (R01353, EC 2.7.2.1). Catalysed by acetate kinase: RPIT_14420.
* Acetyl-CoA => Malonyl-CoA. ATP + Acetyl-CoA + HCO3- <=> ADP + Orthophosphate + Malonyl-CoA (R00742, EC 6.4.1.2). Catalysed by acetyl-CoA/propionyl-CoA/long-chain acyl-CoA carboxylase, biotin carboxylase, biotin carboxyl carrier protein: RPIT_09685.
* Malonyl-CoA <=> Acetyl-CoA. Malonyl-CoA + Pyruvate <=> Acetyl-CoA + Oxaloacetate (R00353, EC 2.1.3.1). Catalysed by methylmalonyl-CoA carboxyltransferase 5S subunit: RPIT_11370; methylmalonyl-CoA carboxyltransferase 12S subunit: RPIT_11360, RPIT_11365, RPIT_00060; methylmalonyl-CoA carboxyltransferase 1.3S subunit: RPIT_00055, RPIT_11355.
* (S)-Methylmalonyl-CoA <=> Propanoyl-CoA. (S)-Methylmalonyl-CoA + Pyruvate <=> Propanoyl-CoA + Oxaloacetate (R00930, EC 2.1.3.1). Catalysed by methylmalonyl-CoA carboxyltransferase 5S subunit: RPIT_11370.
* (S)-Methylmalonate semialdehyde => Propanoyl-CoA. (S)-Methylmalonate semialdehyde + CoA + NAD+ <=> Propanoyl-CoA + CO2 + NADH + H+ (R00935, EC 1.2.1.27). Catalysed by malonate-semialdehyde dehydrogenase (acetylating) / methylmalonate-semialdehyde dehydrogenase: RPIT_03285.
* Succinate <=> Succinyl-CoA. ATP + Succinate + CoA <=> ADP + Orthophosphate + Succinyl-CoA (R00405, EC 6.2.1.5). Catalysed by succinyl-CoA synthetase alpha subunit: RPIT_09865; succinyl-CoA synthetase beta subunit: RPIT_09870.
* 2-Hydroxybutanoic acid <=> 2-Oxobutanoate. 2-Hydroxybutanoic acid + NAD+ <=> 2-Oxobutanoate + NADH + H+ (R01000, EC 1.1.1.27). Catalysed by L-lactate dehydrogenase: RPIT_11905.

The pathway described above: Propanoate metabolism - Tessaracoccus flavus
KEGG pathway tfl00640
Class: Metabolism > Carbohydrate metabolism
